One subsystem of EMBL GEMs Actinokineospora enzanensis DSM 44649, a genome-scale metabolic model of Actinokineospora enzanensis DSM 44649: 66 reactions and 50 genes.
The model file names no subsystems; reactions are grouped by the subsystem or pathway that their identifiers have in BiGG, VMH, KEGG or MetaCyc, so a group may be only a fragment of its pathway.

1. 2  hydroxymethyl phenol transport inout via proton symport
   H+ [extracellular space] + 2 Hydroxymethyl phenol [extracellular space] ⇌ H+ [cytosol] + 2 Hydroxymethyl phenol [cytosol]

2. 2 Phosphoglycolate transport inout via proton symport
   H+ [extracellular space] + 2-Phosphoglycolate [extracellular space] ⇌ 2-Phosphoglycolate [cytosol] + H+ [cytosol]

3. L arabinitol transport via passive diffusion
   L Arabinitol [extracellular space] ⇌ L Arabinitol [cytosol]

4. ACYSBMNt
   Acetyl-cystine-bimane [cytosol] ⇌ Acetyl-cystine-bimane [extracellular space]

5. Adenosine transport in via proton symport
   Adenosine [extracellular space] + H+ [extracellular space] → Adenosine [cytosol] + H+ [cytosol]
   Genes: WP_018684155.1

6. L-arabinose transport via ABC system, EC 3.6.3.17
   ATP [cytosol] + H2O [cytosol] + L-Arabinose [extracellular space] → ADP [cytosol] + L-Arabinose [cytosol] + H+ [cytosol] + Phosphate [cytosol]
   Genes: WP_018682956.1 and WP_033400237.1 and WP_084477127.1

7. L-arabinose transport via proton symport
   L-Arabinose [extracellular space] + H+ [extracellular space] ⇌ L-Arabinose [cytosol] + H+ [cytosol]
   Genes: WP_018686846.1

8. Arbutin transport via PEPPyr PTS
   Phosphoenolpyruvate [cytosol] + Arbutin [extracellular space] → Arbutin 6-phosphate [cytosol] + Pyruvate [cytosol]

9. BMNt
   Bimane [cytosol] ⇌ Bimane [extracellular space]

10. Butanesulfonate transport via ABC system
   ATP [cytosol] + H2O [cytosol] + Butanesulfonate [extracellular space] → ADP [cytosol] + H+ [cytosol] + Phosphate [cytosol] + Butanesulfonate [cytosol]

11. Calcium efflux  via ABC system, EC 3.6.3, 3.6.3.8
   ATP [cytosol] + Calcium [cytosol] + H2O [cytosol] → ADP [cytosol] + H+ [cytosol] + Phosphate [cytosol] + Calcium [extracellular space]
   Genes: WP_018686812.1

12. Calcium transport inout via proton antiporter
   Calcium [cytosol] + H+ [extracellular space] ⇌ H+ [cytosol] + Calcium [extracellular space]
   Genes: WP_018684776.1

13. Choline transport via ABC system
   ATP [cytosol] + H2O [cytosol] + Choline [extracellular space] → ADP [cytosol] + Choline [cytosol] + H+ [cytosol] + Phosphate [cytosol]
   Genes: WP_018682311.1 and WP_018682312.1 and WP_018682313.1 and WP_018682314.1

14. Chloride transport via proton antiport (2:1) (periplasm)
   H+ [cytosol] + 2 Chloride [extracellular space] ⇌ 2 Chloride [cytosol] + H+ [extracellular space]

15. Cobalt (Co+2) transport via diffusion (extracellular to cytoplasm)
   Co2+ [cytosol] ⇌ Co2+ [extracellular space]
   Genes: WP_018684070.1

16. L-carnitine transport via ABC system
   ATP [cytosol] + H2O [cytosol] + L-Carnitine [extracellular space] → ADP [cytosol] + L-Carnitine [cytosol] + H+ [cytosol] + Phosphate [cytosol]
   Genes: WP_018682311.1 and WP_018682312.1 and WP_018682313.1 and WP_018682314.1

17. Cytosine transport in via proton symport
   Cytosine [extracellular space] + H+ [extracellular space] → Cytosine [cytosol] + H+ [cytosol]
   Genes: WP_018684155.1

18. Ethanesulfonate transport via ABC system
   ATP [cytosol] + H2O [cytosol] + Ethanesulfonate [extracellular space] → ADP [cytosol] + H+ [cytosol] + Phosphate [cytosol] + Ethanesulfonate [cytosol]

19. Iron (II) transport via ABC system
   ATP [cytosol] + H2O [cytosol] + Fe2+ [extracellular space] → ADP [cytosol] + Fe2+ [cytosol] + H+ [cytosol] + Phosphate [cytosol]
   Genes: WP_026316346.1 or (WP_018680906.1 and WP_018685836.1)

20. Iron (III) transport via ABC system, EC 3.6.3.30
   ATP [cytosol] + H2O [cytosol] + Fe3+ [extracellular space] → ADP [cytosol] + Fe3+ [cytosol] + H+ [cytosol] + Phosphate [cytosol]
   Genes: WP_018680906.1 and WP_018685836.1

21. Ferric iron uptake, plasma membrane
   Fe3+ [extracellular space] → Fe3+ [cytosol]
   Genes: WP_018685069.1 and WP_018685071.1 and WP_033401053.1

22. Fumarate reversible transport via symport
   Fumarate [extracellular space] + H+ [extracellular space] ⇌ Fumarate [cytosol] + H+ [cytosol]
   Genes: WP_018682395.1 or WP_018686456.1

23. D-glucose transport via ABC system, EC 3.6.3.17
   ATP [cytosol] + H2O [cytosol] + D-Glucose [extracellular space] → ADP [cytosol] + D-Glucose [cytosol] + H+ [cytosol] + Phosphate [cytosol]
   Genes: WP_018684059.1 and WP_018684060.1 and WP_018684061.1

24. L-glutamine transport via ABC system, EC 3.6.3.21
   ATP [cytosol] + H2O [cytosol] + L-Glutamine [extracellular space] → ADP [cytosol] + L-Glutamine [cytosol] + H+ [cytosol] + Phosphate [cytosol]
   Genes: WP_018686239.1 and WP_018686578.1 and WP_026316897.1 and WP_084477464.1

25. L-glutamate transport via ABC system, EC 3.6.3.21
   ATP [cytosol] + H2O [cytosol] + L-Glutamate [extracellular space] → ADP [cytosol] + L-Glutamate [cytosol] + H+ [cytosol] + Phosphate [cytosol]
   Genes: WP_018686681.1 and WP_018686734.1

26. L glutamate transport via proton symport  reversible
   L-Glutamate [extracellular space] + H+ [extracellular space] ⇌ L-Glutamate [cytosol] + H+ [cytosol]
   Genes: WP_018682395.1

27. Glycine betaine transport via ABC system
   ATP [cytosol] + H2O [cytosol] + Glycine betaine [extracellular space] → ADP [cytosol] + Glycine betaine [cytosol] + H+ [cytosol] + Phosphate [cytosol]
   Genes: WP_018682311.1 and WP_018682312.1 and WP_018682313.1 and WP_018682314.1

28. Glycine betaine transport via proton symport, reversible
   Glycine betaine [extracellular space] + H+ [extracellular space] ⇌ Glycine betaine [cytosol] + H+ [cytosol]

29. Sn-Glycerol 3-phosphate transport via ABC system, EC 3.6.3.20
   ATP [cytosol] + H2O [cytosol] + Glycerol 3-phosphate [extracellular space] → ADP [cytosol] + Glycerol 3-phosphate [cytosol] + H+ [cytosol] + Phosphate [cytosol]
   Genes: WP_018685803.1 and WP_018685805.1 and WP_033400237.1

30. Glycerol transport via uniport (facilitated diffusion)
   Glycerol [extracellular space] → Glycerol [cytosol]
   Genes: WP_018682409.1

31. Hexanesulfonate transport via ABC system
   ATP [cytosol] + H2O [cytosol] + Hexanesulfonate [extracellular space] → ADP [cytosol] + H+ [cytosol] + Phosphate [cytosol] + Hexanesulfonate [cytosol]

32. Hydroquinone transport inout via proton symport
   H+ [extracellular space] + Hydroquinone [extracellular space] ⇌ H+ [cytosol] + Hydroquinone [cytosol]

33. Inosine transport in via proton symport
   H+ [extracellular space] + Inosine [extracellular space] → H+ [cytosol] + Inosine [cytosol]
   Genes: WP_018684155.1

34. Inositol transport in via proton symport
   H+ [extracellular space] + Myo-Inositol [extracellular space] ⇌ H+ [cytosol] + Myo-Inositol [cytosol]

35. Isethionate transport via ABC system
   ATP [cytosol] + H2O [cytosol] + Isethionate [extracellular space] → ADP [cytosol] + H+ [cytosol] + Phosphate [cytosol] + Isethionate [cytosol]

36. L LACt3
   L-Lactate [cytosol] + H+ [extracellular space] → H+ [cytosol] + L-Lactate [extracellular space]
   Genes: WP_018682068.1

37. L malate reversible transport via proton symport
   H+ [extracellular space] + L-Malate [extracellular space] ⇌ H+ [cytosol] + L-Malate [cytosol]
   Genes: WP_018682395.1 or WP_018686456.1

38. Maltose transport via ABC system, EC 3.6.3.19
   ATP [cytosol] + H2O [cytosol] + Maltose [extracellular space] → ADP [cytosol] + H+ [cytosol] + Maltose [cytosol] + Phosphate [cytosol]
   Genes: WP_018684059.1 and WP_018684060.1 and WP_018684061.1

39. MALTHPabc
   ATP [cytosol] + H2O [cytosol] + Maltoheptaose [extracellular space] → ADP [cytosol] + H+ [cytosol] + Maltoheptaose [cytosol] + Phosphate [cytosol]
   Genes: WP_018684059.1 and WP_018684060.1 and WP_018684061.1

40. Magnesium transport in/out via permease (no H+)
   Magnesium [extracellular space] → Magnesium [cytosol]
   Genes: WP_018684070.1 or WP_018685040.1 or WP_026316513.1

41. Molybdate transport via ABC system, EC 3.6.3.29
   ATP [cytosol] + H2O [cytosol] + Molybdate [extracellular space] → ADP [cytosol] + H+ [cytosol] + Molybdate [cytosol] + Phosphate [cytosol]

42. Sodium proton antiporter (H:NA is 2)
   Sodium [cytosol] + 2 H+ [extracellular space] → 2 H+ [cytosol] + Sodium [extracellular space]
   Genes: WP_018683896.1

43. O-antigen unit (O5) translocase
   H+ [periplasm] + Undecaprenyl diphosphate galactose-rhamnose-mannose-abequose-acetyl [cytosol] → H+ [cytosol] + Undecaprenyl diphosphate galactose-rhamnose-mannose-abequose-acetyl [periplasm]

44. O-antigen unit (O5) translocase
   Undecaprenyl diphosphate galactose-rhamnose-mannose-abequose-acetyl [periplasm] → Undecaprenyl diphosphate galactose-rhamnose-mannose-abequose-acetyl [extracellular space]

45. PACt2r
   H+ [extracellular space] + Phenylacetic acid [extracellular space] ⇌ H+ [cytosol] + Phenylacetic acid [cytosol]

46. Pdima translocase
   Phthiocerol dimycocerosate A (Mtb) [cytosol] → Phthiocerol dimycocerosate A (Mtb) [extracellular space]
   Genes: WP_026316915.1

47. Phosphate transport via ABC system, EC 3.6.3.27
   ATP [cytosol] + H2O [cytosol] + Phosphate [extracellular space] → ADP [cytosol] + H+ [cytosol] + 2 Phosphate [cytosol]
   Genes: WP_018686771.1 or WP_018687226.1

48. L-proline transport via ABC system
   ATP [cytosol] + H2O [cytosol] + L-Proline [extracellular space] → ADP [cytosol] + H+ [cytosol] + Phosphate [cytosol] + L-Proline [cytosol]
   Genes: WP_018682311.1 and WP_018682312.1 and WP_018682313.1 and WP_018682314.1

49. D-ribose transport via ABC system, EC 3.6.3.17
   ATP [cytosol] + H2O [cytosol] + D-Ribose [extracellular space] → ADP [cytosol] + H+ [cytosol] + Phosphate [cytosol] + D-Ribose [cytosol]
   Genes: WP_018684059.1 and WP_018684060.1 and WP_018684061.1

50. Salicin transport via PEP:Pyr PTS
   Phosphoenolpyruvate [cytosol] + Salicin [extracellular space] → Pyruvate [cytosol] + Salicin 6-phosphate [cytosol]

51. SKMt2
   H+ [extracellular space] + Shikimate [extracellular space] ⇌ H+ [cytosol] + Shikimate [cytosol]
   Genes: WP_018680265.1

52. Sulfur diffusion
   Sulfur [extracellular space] ⇌ Sulfur [cytosol]
   Genes: none (spontaneous)

53. Sulfoacetate transport via ABC system
   ATP [cytosol] + H2O [cytosol] + Sulfoacetate [extracellular space] → ADP [cytosol] + H+ [cytosol] + Phosphate [cytosol] + Sulfoacetate [cytosol]

54. L threonine reversible transport via proton symport
   H+ [extracellular space] + L-Threonine [extracellular space] ⇌ H+ [cytosol] + L-Threonine [cytosol]
   Genes: WP_051114810.1

55. Trehalose  transport via ABC system
   ATP [cytosol] + H2O [cytosol] + Trehalose [extracellular space] → ADP [cytosol] + H+ [cytosol] + Phosphate [cytosol] + Trehalose [cytosol]
   Genes: WP_018684059.1 and WP_018684060.1 and WP_018684061.1

56. Uracil transport in via proton symport
   H+ [extracellular space] + Uracil [extracellular space] → H+ [cytosol] + Uracil [cytosol]
   Genes: WP_051114913.1

57. Citrate transport in via Zn complex
   Citrate [extracellular space] + H+ [extracellular space] + Zinc [extracellular space] → Citrate [cytosol] + H+ [cytosol] + Zinc [cytosol]

58. Zinc transport out via antiport
   Zinc [cytosol] + H+ [extracellular space] + Potassium [extracellular space] → H+ [cytosol] + Potassium [cytosol] + Zinc [extracellular space]
   Genes: WP_018685639.1

59. NAKtr
   Potassium [cytosol] + Sodium [extracellular space] → Sodium [cytosol] + Potassium [extracellular space]
   Genes: WP_018685887.1

60. Potassium ABC transporter, EC 3.6.3.12
   ATP [cytosol] + H2O [cytosol] + Potassium [extracellular space] → ADP [cytosol] + H+ [cytosol] + Potassium [cytosol] + Phosphate [cytosol]
   Genes: WP_018682071.1 and WP_018682072.1 and WP_018682073.1

61. Zinc transport via ABC system, EC 3.6.3.5
   ATP [cytosol] + H2O [cytosol] + Zinc [extracellular space] → ADP [cytosol] + H+ [cytosol] + Phosphate [cytosol] + Zinc [cytosol]

62. Copper transport via ABC system, EC 3.6.3.4
   ATP [cytosol] + H2O [cytosol] + Cu2+ [extracellular space] → ADP [cytosol] + Cu2+ [cytosol] + H+ [cytosol] + Phosphate [cytosol]
   Genes: WP_018686565.1

63. Copper export via ATPase, EC 3.6.3.4
   ATP [cytosol] + Cu2+ [cytosol] + H2O [cytosol] → ADP [cytosol] + H+ [cytosol] + Phosphate [cytosol] + Cu2+ [extracellular space]
   Genes: WP_018686565.1 or WP_018686950.1

64. Nitrite transport in via proton symport, reversible
   H+ [extracellular space] + Nitrite [extracellular space] ⇌ H+ [cytosol] + Nitrite [cytosol]

65. Nitrate transport in via nitrite antiport
   Nitrite [cytosol] + Nitrate [extracellular space] → Nitrate [cytosol] + Nitrite [extracellular space]
   Genes: WP_018681406.1

66. Nitrate transport in via proton symport
   Nitrate [cytosol] + H+ [extracellular space] → H+ [cytosol] + Nitrate [extracellular space]

Subsystem: Transport